Pantothenate biosynthesis III

Organism: Arachis hypogaea
Source: Plant Reactome R-AHY-1119568; GO: pantothenate biosynthetic process (GO:0015940)

Inferred computationally, by protein orthology, from the curated rice pathway; names of forms and residue numbers follow that pathway's proteins.

Part of: Cofactor biosyntheses

Steps:

Step 1. pantoyl lactone+beta-alanine->pantothenate
Equation: pantoyl lactone + b-Ala => PanK
Compartment: cytosol
Enzyme or catalyst: Homologues of pantoate--beta-alanine ligase (LOC_OS03G63490.1), pantoate-beta-alanine ligase activity (EC 6.3.2.1)
Where:
  pantoyl lactone = (R)-pantolactone
  b-Ala = beta-alanine zwitterion
  PanK = (R)-pantothenate
  Homologues of pantoate--beta-alanine ligase (LOC_OS03G63490.1) = any of LOC112703405, LOC112770977, LOC112707870
Leads on, in another pathway, to: Pantothenate kinase (in Pantothenate and coenzyme A biosynthesis III)

Genes (3): LOC112703405, LOC112707870, LOC112770977